Protein glycosylation in Haloplanus vescus

Class: Protein modification. Proteins placed by automatic annotation (unreviewed entries).

Other members. Genes: SAMN04488065_1935 (A0A1H3YLK3)
